# Fatty acid elongation - Primulina huaijiensis
KEGG pathway phua00062
Organism: Primulina huaijiensis (Eukaryotes > Plants > Eudicots > African violet family)
Projected from a reference pathway through KEGG orthologs, so not all of it need apply to this organism.
Only part of this genome's gene assignments is listed here.
Class: Metabolism > Lipid metabolism

Reactions
* trans-2,3-Dehydroacyl-CoA => Acyl-CoA. Acyl-CoA + NADP+ <=> trans-2,3-Dehydroacyl-CoA + NADPH + H+ (R07162, EC 1.3.1.38). Catalysed by mitochondrial enoyl-[acyl-carrier protein] reductase / trans-2-enoyl-CoA reductase: 140958210.
* trans-Hex-2-enoyl-CoA => Hexanoyl-CoA. trans-Hex-2-enoyl-CoA + NADPH + H+ <=> Hexanoyl-CoA + NADP+ (R06985, EC 1.3.1.38). Catalysed by mitochondrial enoyl-[acyl-carrier protein] reductase / trans-2-enoyl-CoA reductase: 140958210.
* trans-Oct-2-enoyl-CoA => Octanoyl-CoA. Octanoyl-CoA + NADP+ <=> trans-Oct-2-enoyl-CoA + NADPH + H+ (R03776, EC 1.3.1.38). Catalysed by mitochondrial enoyl-[acyl-carrier protein] reductase / trans-2-enoyl-CoA reductase: 140958210.
* trans-Dec-2-enoyl-CoA => Decanoyl-CoA. Decanoyl-CoA + NADP+ <=> trans-Dec-2-enoyl-CoA + NADPH + H+ (R04753, EC 1.3.1.38). Catalysed by mitochondrial enoyl-[acyl-carrier protein] reductase / trans-2-enoyl-CoA reductase: 140958210.
* 2-trans-Dodecenoyl-CoA => Lauroyl-CoA. Lauroyl-CoA + NADP+ <=> 2-trans-Dodecenoyl-CoA + NADPH + H+ (R03856, EC 1.3.1.38). Catalysed by mitochondrial enoyl-[acyl-carrier protein] reductase / trans-2-enoyl-CoA reductase: 140958210.
* trans-Tetradec-2-enoyl-CoA => Tetradecanoyl-CoA. Tetradecanoyl-CoA + NADP+ <=> trans-Tetradec-2-enoyl-CoA + NADPH + H+ (R03989, EC 1.3.1.38). Catalysed by mitochondrial enoyl-[acyl-carrier protein] reductase / trans-2-enoyl-CoA reductase: 140958210.
* trans-Hexadec-2-enoyl-CoA => Palmitoyl-CoA. Palmitoyl-CoA + NADP+ <=> trans-Hexadec-2-enoyl-CoA + NADPH + H+ (R01278, EC 1.3.1.38). Catalysed by mitochondrial enoyl-[acyl-carrier protein] reductase / trans-2-enoyl-CoA reductase: 140958210.
* Palmitoyl-CoA => Hexadecanoic acid. Palmitoyl-CoA + H2O <=> CoA + Hexadecanoic acid (R01274, EC 3.1.2.2, 3.1.2.22). Catalysed by acyl-coenzyme A thioesterase 1/2/4: 140987658; palmitoyl-protein thioesterase: 140984010.
* Malonyl-CoA + Very-long-chain acyl-CoA => Very-long-chain 3-oxoacyl-CoA. Very-long-chain acyl-CoA + Malonyl-CoA <=> Very-long-chain 3-oxoacyl-CoA + CO2 + CoA (R10825, EC 2.3.1.199). Catalysed by 3-ketoacyl-CoA synthase: 140958500, 140961433, 140966008, 140966137, 140967692, 140969634, 140970898, 140971063, 140983235, 140983540, 140984515, 140984531, 140984537, 140984796, 140986799, 140987814, 140990022.
* Very-long-chain 3-oxoacyl-CoA => Very-long-chain (3R)-3-hydroxyacyl-CoA. Very-long-chain (3R)-3-hydroxyacyl-CoA + NADP+ <=> Very-long-chain 3-oxoacyl-CoA + NADPH + H+ (R10826, EC 1.1.1.330). Catalysed by 17beta-estradiol 17-dehydrogenase / very-long-chain 3-oxoacyl-CoA reductase: 140970768.
* Very-long-chain (3R)-3-hydroxyacyl-CoA => Very-long-chain trans-2,3-dehydroacyl-CoA. Very-long-chain (3R)-3-hydroxyacyl-CoA <=> Very-long-chain trans-2,3-dehydroacyl-CoA + H2O (R10827, EC 4.2.1.134). Catalysed by very-long-chain (3R)-3-hydroxyacyl-CoA dehydratase: 140958281, 140985536.
* Very-long-chain trans-2,3-dehydroacyl-CoA => Long-chain acyl-CoA. Very-long-chain acyl-CoA + NADP+ <=> Very-long-chain trans-2,3-dehydroacyl-CoA + NADPH + H+ (R10828, EC 1.3.1.93). Catalysed by very-long-chain enoyl-CoA reductase: 140983347, 140989339.
* Long-chain acyl-CoA => Long-chain fatty acid. Long-chain acyl-CoA + H2O <=> Long-chain fatty acid + CoA (R09450, EC 3.1.2.2). Catalysed by acyl-coenzyme A thioesterase 1/2/4: 140987658.

Modules complete in this genome
* Fatty acid elongation in endoplasmic reticulum (M00415)
